Other Amino Acid Metabolism in Amycolatopsis sacchari DSM 44468
Subsystem of EMBL GEMs Amycolatopsis sacchari DSM 44468, a genome-scale metabolic model of Amycolatopsis sacchari DSM 44468. It holds 3 reactions and 4 genes.
The model file names no subsystems; reactions are grouped by the subsystem or pathway that their identifiers have in BiGG, VMH, KEGG or MetaCyc, so a group may be only a fragment of its pathway.

reaction | equation | compartment | EC | gene rule | PMID
Amidase | H2O + Acetamide → Acetate + Ammonium | cytosol | 3.5.1.4 | WP_091516935.1 | -
Choline dehydrogenase | Choline + Nicotinamide adenine dinucleotide → Betaine aldehyde + H+ + Nicotinamide adenine dinucleotide - reduced | cytosol | 1.1.1.1 | WP_091510711.1 or WP_091517103.1 | -
D amino acid oxidase | D-Alanine + H2O + O2 → Hydrogen peroxide + Ammonium + Pyruvate | cytosol | 1.4.3.3 | WP_091513380.1 | -

Genes: WP_091516935.1, WP_091510711.1, WP_091517103.1, WP_091513380.1